Organism: Pseudomonas putida. Proteins placed by automatic annotation (unreviewed entries).

Member: molybdopterin synthase (EC 2.8.1.12). Genes: KF715C_ch49350 (A0A1L7NJ61)
  2 [molybdopterin-synthase sulfur-carrier protein]-C-terminal-Gly-aminoethanethioate + cyclic pyranopterin phosphate + H2O = molybdopterin + 2 [molybdopterin-synthase sulfur-carrier protein]-C-terminal Gly-Gly + 2 H(+) [RHEA:26333]
Member: molybdopterin molybdotransferase (EC 2.10.1.1). Genes: KF715C_ch17620 (A0A1L7NA44)
  adenylyl-molybdopterin + molybdate = Mo-molybdopterin + AMP + H(+) [RHEA:35047]
Member: GTP 3',8-cyclase (EC 4.1.99.22). Genes: moaA (KF715C_ch45180, A0A1L7NHX6)
  GTP + AH2 + S-adenosyl-L-methionine = (8S)-3',8-cyclo-7,8-dihydroguanosine 5'-triphosphate + 5'-deoxyadenosine + L-methionine + A + H(+) [RHEA:49576]
Member: cyclic pyranopterin monophosphate synthase (EC 4.6.1.17). Genes: moaC (KF715C_ch49370, A0A1L7NJ75)
  (8S)-3',8-cyclo-7,8-dihydroguanosine 5'-triphosphate = cyclic pyranopterin phosphate + diphosphate [RHEA:49580]
Other members. Genes: KF715C_ch17610 (A0A1L7NA30), KF715C_ch45210 (A0A1L7NI47)

Pathway: molybdopterin biosynthesis (cofactor biosynthesis) in Pseudomonas putida.
